FMN biosynthesis in Enterobius vermicularis

Class: Cofactor biosynthesis. Proteins placed by automatic annotation (unreviewed entries).

Other members. Genes: EVEC_LOCUS9857 (A0A0N4VI61)
